Organism: Oryza sativa Japonica Group
Source: MapMan bin assignment (MapMan store resource 541)

Myosin adaptor protein (1):
LOC4346468

Regulatory protein (1):
LOC4350611

Partitioning factor (1):
- LOC4342588 (protein COFACTOR ASSEMBLY OF COMPLEX C SUBUNIT B CCB3, chloroplastic)

MapMan bin: Cell division > plastid division > plastid separation
Identifier: 13.5.4
Parent bin: Cell division > plastid division
Child terms with annotated genes: Cell division > plastid division > plastid separation > myosin adaptor protein (CLMP) (1); Cell division > plastid division > plastid separation > regulatory protein (CRL) (1); Cell division > plastid division > plastid separation > plastid-nucleoid partitioning factor (YLMG1) (1)
